16bestgem Nannochloropsis gaditana: NAD biosynthesis from 2-amino-3-carboxymuconate semialdehyde
Organism: Microchloropsis gaditana
4 reactions and 6 genes.

- 2-amino-3-carboxymuconate-6-semialdehyde -> quinolinate + H2O + H+ in the cytosol. rxn02989, no gene assigned.
- 5-phospho-α-D-ribose 1-diphosphate + quinolinate + 2 H+ -> β-nicotinate D-ribonucleotide + diphosphate + CO2 in the cytosol. nicotinate-nucleotide pyrophosphorylase, encoded by (Naga_100313g7) or (Naga_100003g176).
- β-nicotinate D-ribonucleotide + ATP + H+ -> nicotinate adenine dinucleotide + diphosphate in the cytosol. nicotinate-nucleotide adenylyltransferase, encoded by (Naga_101068g1) or (Naga_100155g5) or (Naga_100032g31).
- ATP + nicotinate adenine dinucleotide + L-glutamine + H2O -> H+ + L-glutamate + AMP + diphosphate + NAD+ in the cytosol. Glutamine-dependent NAD(+) synthetase, encoded by Naga_100061g20.